Organism: Pseudocercospora fijiensis CIRAD86. Proteins placed by automatic annotation (unreviewed entries).

Sub-pathway: (S)-allantoin from urate
Step 1 of 3: factor independent urate hydroxylase (EC 1.7.3.3). Genes: MYCFIDRAFT_184206 (M3AJP2)
  urate + O2 + H2O = 5-hydroxyisourate + H2O2 [RHEA:21368]

Pathway: urate degradation (purine metabolism) in Pseudocercospora fijiensis CIRAD86.
